Isopentenyl diphosphate biosynthesis via DXP pathway in Acidovorax carolinensis

Class: Isoprenoid biosynthesis. Proteins placed by automatic annotation (unreviewed entries).

Sub-pathway: isopentenyl diphosphate from 1-deoxy-D-xylulose 5-phosphate
Step 1 of 6: 1-deoxy-D-xylulose-5-phosphate reductoisomerase (EC 1.1.1.267). Genes: dxr (CBP34_12880, A0A240U4K0), dxr (CBP36_12990, A0A240UF11)
  2-C-methyl-D-erythritol 4-phosphate + NADP(+) = 1-deoxy-D-xylulose 5-phosphate + NADPH + H(+) [RHEA:13717]
Step 2 of 6: 2-C-methyl-D-erythritol 4-phosphate cytidylyltransferase (EC 2.7.7.60). Genes: ispD (CBP34_07810, A0A240U181), ispD (CBP36_08480, A0A240UCY2)
  2-C-methyl-D-erythritol 4-phosphate + CTP + H(+) = 4-CDP-2-C-methyl-D-erythritol + diphosphate [RHEA:13429]
Step 3 of 6: 4-(cytidine 5'-diphospho)-2-C-methyl-D-erythritol kinase (EC 2.7.1.148). Genes: ispE (CBP34_15535, A0A240U5R8), ispE (CBP36_15140, A0A240UFY8)
  4-CDP-2-C-methyl-D-erythritol + ATP = 4-CDP-2-C-methyl-D-erythritol 2-phosphate + ADP + H(+) [RHEA:18437]
Step 4 of 6: 2-C-methyl-D-erythritol 2,4-cyclodiphosphate synthase (EC 4.6.1.12). Genes: ispF (CBP34_07815, A0A240U2F3), ispF (CBP36_08485, A0A240UBJ8)
  4-CDP-2-C-methyl-D-erythritol 2-phosphate = 2-C-methyl-D-erythritol 2,4-cyclic diphosphate + CMP [RHEA:23864]
Step 5 of 6: (E)-4-hydroxy-3-methylbut-2-enyl-diphosphate synthase (flavodoxin) (EC 1.17.7.3). Genes: ispG (CBP34_13340, A0A240U4U7), ispG (CBP36_13300, A0A240UHI0)
  (2E)-4-hydroxy-3-methylbut-2-enyl diphosphate + oxidized [flavodoxin] + H2O + 2 H(+) = 2-C-methyl-D-erythritol 2,4-cyclic diphosphate + reduced [flavodoxin] [RHEA:43604]
Step 6 of 6: 4-hydroxy-3-methylbut-2-enyl diphosphate reductase (EC 1.17.7.4). Genes: ispH (CBP36_14940, A0A240TVP7), ispH (CBP34_15045, A0A240U4C8)
  isopentenyl diphosphate + 2 oxidized [2Fe-2S]-[ferredoxin] + H2O = (2E)-4-hydroxy-3-methylbut-2-enyl diphosphate + 2 reduced [2Fe-2S]-[ferredoxin] + 2 H(+) [RHEA:24488]
  dimethylallyl diphosphate + 2 oxidized [2Fe-2S]-[ferredoxin] + H2O = (2E)-4-hydroxy-3-methylbut-2-enyl diphosphate + 2 reduced [2Fe-2S]-[ferredoxin] + 2 H(+) [RHEA:24825]
